Transport, Outer Membrane Porin in Chryseobacterium arachidis DSM 27619
Subsystem of EMBL GEMs Chryseobacterium arachidis DSM 27619, a genome-scale metabolic model of Chryseobacterium arachidis DSM 27619. It holds 88 reactions and 3 genes.
The model file names no subsystems; reactions are grouped by the subsystem or pathway that their identifiers have in BiGG, VMH, KEGG or MetaCyc, so a group may be only a fragment of its pathway.

1. 3 hydroxyphenylacetic acid transport via diffusion extracellular to periplasm
   3 Hydroxyphenylacetic acid [extracellular space] <-> 3 Hydroxyphenylacetic acid [periplasm]
   Genes: WP_072954987.1

2. 4-hydroxy-benzyl alcohol transport via diffusion (extracellular to periplasm)
   4-Hydroxy-benzyl alcohol [extracellular space] <-> 4-Hydroxy-benzyl alcohol [periplasm]
   Genes: WP_072952911.1

3. Acetate transport via diffusion (extracellular to periplasm)
   Acetate [extracellular space] <-> Acetate [periplasm]
   Genes: WP_072952911.1

4. Alpha-ketoglutarate transport via diffusion (extracellular to periplasm)
   2-Oxoglutarate [extracellular space] <-> 2-Oxoglutarate [periplasm]

5. D-alanyl-D-alanine (DalaDala) transport via diffusion (extracellular to periplasm)
   D-Alanyl-D-alanine [extracellular space] <-> D-Alanyl-D-alanine [periplasm]

6. GlcNAc-anhMurNAc transport via diffusion (extracellular to periplasm)
   N-Acetyl-D-glucosamine(anhydrous)N-Acetylmuramic acid [extracellular space] <-> N-Acetyl-D-glucosamine(anhydrous)N-Acetylmuramic acid [periplasm]

7. Arsenite transport via diffusion (extracellular to periplasm)
   Arsenite [extracellular space] <-> Arsenite [periplasm]

8. L-aspartate transport via diffusion (extracellular to periplasm)
   L-Aspartate [extracellular space] <-> L-Aspartate [periplasm]

9. Butyrate transport via diffusion (extracellular to periplasm)
   Butyrate (n-C4:0) [extracellular space] <-> Butyrate (n-C4:0) [periplasm]
   Genes: WP_072952911.1

10. Calcium (Ca+2) transport via diffusion (extracellular to periplasm), EC 3.6.3.8
   Calcium [extracellular space] <-> Calcium [periplasm]
   Genes: WP_072952911.1

11. Cadmium (Cd+2) transport via diffusion (extracellular to periplasm)
   Cadmium [extracellular space] <-> Cadmium [periplasm]
   Genes: WP_072952911.1

12. L-Cysteinylglycine transport via diffusion (extracellular to periplasm)
   Cys-Gly [extracellular space] <-> Cys-Gly [periplasm]

13. Cellobiose transport transport via diffusion extracellular to periplasm
   Cellobiose [extracellular space] <-> Cellobiose [periplasm]
   Genes: WP_072954987.1

14. Cellobiose transport via permease
   Cellobiose [periplasm] -> Cellobiose [cytosol]

15. Chloride (Cl-1) transport via diffusion (extracellular to periplasm)
   Chloride [extracellular space] <-> Chloride [periplasm]
   Genes: WP_072952911.1

16. CO2 transport via diffusion (extracellular to periplasm)
   CO2 [extracellular space] <-> CO2 [periplasm]
   Genes: WP_072952911.1

17. Cobalt (Co+2) transport via diffusion (extracellular to periplasm)
   Co2+ [extracellular space] <-> Co2+ [periplasm]
   Genes: WP_072952911.1

18. Copper (Cu+2) transport via diffusion (extracellular to periplasm)
   Cu2+ [extracellular space] <-> Cu2+ [periplasm]
   Genes: WP_072952911.1

19. Copper (Cu+1) transport via diffusion (extracellular to periplasm)
   Cu+ [extracellular space] <-> Cu+ [periplasm]
   Genes: WP_072952911.1

20. D-Alanine transport via diffusion (extracellular to periplasm)
   D-Alanine [extracellular space] <-> D-Alanine [periplasm]

21. D-arabinose transport via diffusion (extracellular to periplasm)
   D Arabinose [extracellular space] <-> D Arabinose [periplasm]
   Genes: WP_072954987.1

22. Decanoate transport via diffusion (extracellular to periplasm)
   Decanoate (n-C10:0) [extracellular space] <-> Decanoate (n-C10:0) [periplasm]

23. Deoxyguanosine transport via diffusion (extracellular to periplasm)
   Deoxyguanosine [extracellular space] <-> Deoxyguanosine [periplasm]

24. Deoxyinosine transport via diffusion (extracellular to periplasm)
   Deoxyinosine [extracellular space] <-> Deoxyinosine [periplasm]

25. Ethanol transport via diffusion (extracellular to periplasm)
   Ethanol [extracellular space] <-> Ethanol [periplasm]
   Genes: WP_072952911.1

26. Iron (II) transport via diffusion (extracellular to periplasm)
   Fe2+ [extracellular space] <-> Fe2+ [periplasm]
   Genes: WP_072952911.1

27. Iron (III) transport via diffusion (extracellular to periplasm)
   Fe3+ [extracellular space] <-> Fe3+ [periplasm]
   Genes: WP_072952911.1

28. Formate transport via diffusion (extracellular to periplasm)
   Formate [extracellular space] <-> Formate [periplasm]
   Genes: WP_072952911.1

29. D-fructose transport via diffusion (extracellular to periplasm)
   D-Fructose [extracellular space] <-> D-Fructose [periplasm]

30. L-fucose transport via diffusion (extracellular to periplasm)
   L-Fucose [extracellular space] <-> L-Fucose [periplasm]

31. Fumarate transport via diffusion (extracellular to periplasm)
   Fumarate [extracellular space] <-> Fumarate [periplasm]

32. D-glucose 1-phosphate transport via diffusion
   D-Glucose 1-phosphate [extracellular space] <-> D-Glucose 1-phosphate [periplasm]

33. D-galactose 1-phosphate transport via diffusion (extracellular to periplasm)
   Alpha-D-Galactose 1-phosphate [extracellular space] <-> Alpha-D-Galactose 1-phosphate [periplasm]

34. D-galactose transport via diffusion (extracellular to periplasm)
   D-Galactose [extracellular space] <-> D-Galactose [periplasm]

35. D-galacturonate transport via diffusion (extracellular to periplasm)
   D-Galacturonate [extracellular space] <-> D-Galacturonate [periplasm]
   Genes: WP_072952911.1

36. D-glucuronat transport via diffusion (extracellular to periplasm)
   D-Glucuronate [extracellular space] <-> D-Glucuronate [periplasm]
   Genes: WP_072952911.1

37. L-glutamine transport via diffusion (extracellular to periplasm)
   L-Glutamine [extracellular space] <-> L-Glutamine [periplasm]

38. Glycerol-3-phosphate transport via diffusion (extracellular to periplasm)
   Glycerol 3-phosphate [extracellular space] <-> Glycerol 3-phosphate [periplasm]

39. Glycerol transport via diffusion (extracellular to periplasm)
   Glycerol [extracellular space] <-> Glycerol [periplasm]
   Genes: WP_072952911.1

40. Guanosine transport via diffusion (extracellular to periplasm)
   Guanosine [extracellular space] <-> Guanosine [periplasm]

41. Glutathione transport via diffusion (extracellular to periplasm)
   Reduced glutathione [extracellular space] <-> Reduced glutathione [periplasm]

42. H2O transport via diffusion (extracellular to periplasm)
   H2O [extracellular space] <-> H2O [periplasm]
   Genes: WP_072952911.1 or WP_072962566.1 (can also be spontaneous)

43. H2s transport via diffusion (extracellular to periplasm)
   Hydrogen sulfide [extracellular space] <-> Hydrogen sulfide [periplasm]

44. Hydrogen transport via diffusion (extracellular to periplasm)
   H2 [extracellular space] <-> H2 [periplasm]
   Genes: WP_072952911.1

45. Proton transport via diffusion (extracellular to periplasm)
   H+ [extracellular space] <-> H+ [periplasm]
   Genes: WP_072952911.1

46. Hexanoate transport via diffusion (extracellular to periplasm)
   Hexanoate (n-C6:0) [extracellular space] <-> Hexanoate (n-C6:0) [periplasm]

47. Hypoxanthine transport via diffusion (extracellular to periplasm)
   Hypoxanthine [extracellular space] <-> Hypoxanthine [periplasm]
   Genes: WP_072952911.1

48. L-isoleucine transport via diffusion (extracellular to periplasm)
   L-Isoleucine [extracellular space] <-> L-Isoleucine [periplasm]
   Genes: WP_072952911.1

49. Indole transport via diffusion (extracellular to periplasm)
   Indole [extracellular space] <-> Indole [periplasm]

50. Inositol transport via diffusion (extracellular to periplasm)
   Myo-Inositol [extracellular space] <-> Myo-Inositol [periplasm]

51. Potassium transport via diffusion (extracellular to periplasm)
   Potassium [extracellular space] <-> Potassium [periplasm]
   Genes: WP_072952911.1

52. L-alanyl-D-glutamate transport via diffusion (extracellular to periplasm)
   L-alanine-D-glutamate [extracellular space] <-> L-alanine-D-glutamate [periplasm]

53. L-alanyl-L-glutamate transport via diffusion (extracellular to periplasm)
   L-alanine-L-glutamate [extracellular space] <-> L-alanine-L-glutamate [periplasm]

54. L-leucine transport via diffusion (extracellular to periplasm)
   L-Leucine [extracellular space] <-> L-Leucine [periplasm]
   Genes: WP_072952911.1

55. L-Lyxose transport via diffusion (extracellular to periplasm)
   L-Lyxose [extracellular space] <-> L-Lyxose [periplasm]

56. D-Malate transport via diffusion (extracellular to periplasm)
   D-Malate [extracellular space] <-> D-Malate [periplasm]

57. Methanol transport via diffusion (extracellular to periplasm)
   Methanol [extracellular space] <-> Methanol [periplasm]
   Genes: WP_072952911.1

58. L-methionine transport via diffusion (extracellular to periplasm)
   L-Methionine [extracellular space] <-> L-Methionine [periplasm]

59. Magnesium (Mg+2) transport via diffusion (extracellular to periplasm)
   Magnesium [extracellular space] <-> Magnesium [periplasm]
   Genes: WP_072952911.1

60. Sodium transport via diffusion (extracellular to periplasm)
   Sodium [extracellular space] <-> Sodium [periplasm]
   Genes: WP_072952911.1

61. Ammonia transport via diffusion (extracellular to periplasm)
   Ammonium [extracellular space] <-> Ammonium [periplasm]
   Genes: WP_072952911.1 (can also be spontaneous)

62. Nickel transport via diffusion (extracellular to periplasm)
   Nickel [extracellular space] <-> Nickel [periplasm]
   Genes: WP_072952911.1

63. NMN transport via diffusion (extracellular to periplasm)
   NMN [extracellular space] <-> NMN [periplasm]

64. Nitrite transport via diffusion (extracellular to periplasm)
   Nitrite [extracellular space] <-> Nitrite [periplasm]
   Genes: WP_072952911.1

65. Nitrate transport via diffusion (extracellular to periplasm)
   Nitrate [extracellular space] <-> Nitrate [periplasm]
   Genes: WP_072952911.1

66. Oxaloacetate transport via diffusion extracellular to periplasm, EC 5.3.2.2
   Oxaloacetate [extracellular space] <-> Oxaloacetate [periplasm]

67. Octanoate transport via diffusion (extracellular to periplasm)
   Octanoate (n-C8:0) [extracellular space] <-> Octanoate (n-C8:0) [periplasm]

68. Orotate transport via diffusion (extracellular to periplasm)
   Orotate [extracellular space] <-> Orotate [periplasm]

69. L-phenylalanine transport via diffusion (extracellular to periplasm)
   L-Phenylalanine [extracellular space] <-> L-Phenylalanine [periplasm]

70. Phosphate transport via diffusion (extracellular to periplasm)
   Phosphate [extracellular space] <-> Phosphate [periplasm]
   Genes: WP_072952911.1

71. Propionate transport via diffusion
   Propionate (n-C3:0) [extracellular space] <-> Propionate (n-C3:0) [periplasm]
   Genes: WP_072952911.1

72. L-Prolinylglycine transport via diffusion (extracellular to periplasm)
   L-Prolinylglycine [extracellular space] <-> L-Prolinylglycine [periplasm]

73. Putrescine transport via diffusion (extracellular to periplasm)
   Putrescine [extracellular space] <-> Putrescine [periplasm]

74. Pyruvate transport via diffusion (extracellular to periplasm)
   Pyruvate [extracellular space] <-> Pyruvate [periplasm]
   Genes: WP_072952911.1

75. Raffinose transport transport via diffusion extracellular to periplasm
   Raffinose [extracellular space] <-> Raffinose [periplasm]
   Genes: WP_072954987.1

76. Ribose transport via diffusion (extracellular to periplasm)
   D-Ribose [extracellular space] <-> D-Ribose [periplasm]

77. L-rhamnose transport via diffusion (extracellular to periplasm)
   L-Rhamnose [extracellular space] <-> L-Rhamnose [periplasm]

78. Shikimate transport via diffusion (extracellular to periplasm)
   Shikimate [extracellular space] <-> Shikimate [periplasm]

79. Sulfite transport via diffusion (extracellular to periplasm)
   Sulfite [extracellular space] <-> Sulfite [periplasm]
   Genes: WP_072952911.1

80. Sulfate transport via diffusion (extracellular to periplasm)
   Sulfate [extracellular space] <-> Sulfate [periplasm]
   Genes: WP_072952911.1

81. Succinate transport via diffusion (extracellular to periplasm)
   Succinate [extracellular space] <-> Succinate [periplasm]

82. D-tartrate transport via diffusion (extracellular to periplasm)
   D-tartrate [extracellular space] <-> D-tartrate [periplasm]

83. Taurine transport via diffusion (extracellular to periplasm)
   Taurine [extracellular space] <-> Taurine [periplasm]
   Genes: WP_072952911.1

84. Trehalose transport via diffusion (extracellular to periplasm)
   Trehalose [extracellular space] <-> Trehalose [periplasm]

85. Thiosulfate transport via diffusion (extracellular to periplasm)
   Thiosulfate [extracellular space] <-> Thiosulfate [periplasm]
   Genes: WP_072952911.1

86. L-valine transport via diffusion (extracellular to periplasm)
   L-Valine [extracellular space] <-> L-Valine [periplasm]
   Genes: WP_072952911.1

87. D-xylose transport via diffusion (extracellular to periplasm)
   D-Xylose [extracellular space] <-> D-Xylose [periplasm]

88. Zinc (Zn+2) transport via diffusion (extracellular to periplasm)
   Zinc [extracellular space] <-> Zinc [periplasm]
   Genes: WP_072952911.1